A KEGG organism pathway
Organism: Cyanobacterium aponinum (Prokaryotes > Bacteria > Cyanobacteriota > Cyanobacterium)
Projected from a reference pathway through KEGG orthologs, so not all of it need apply to this organism.

Reaction sequence 1
1. L-Serine <=> O-Acetyl-L-serine. L-Serine + Acetyl-CoA <=> O-Acetyl-L-serine + CoA (R00586, EC 2.3.1.30). Catalysed by serine O-acetyltransferase: Cyan10605_0166, Cyan10605_3069.
2. O-Acetyl-L-serine + Hydrogen sulfide => L-Cysteine. O-Acetyl-L-serine + Hydrogen sulfide <=> L-Cysteine + Acetate (R00897, EC 2.5.1.47). Catalysed by cysteine synthase: Cyan10605_1534, Cyan10605_2919.

Reaction sequence 2 (genes listed for only part of it)
1. L-Methionine => S-Adenosyl-L-methionine. Orthophosphate + Diphosphate + S-Adenosyl-L-methionine <=> ATP + L-Methionine + H2O (R00177, EC 2.5.1.6). Catalysed by S-adenosylmethionine synthetase: Cyan10605_3394.
2. S-Adenosyl-L-methionine => S-Adenosylmethioninamine. S-Adenosyl-L-methionine + H+ <=> S-Adenosylmethioninamine + CO2 (R00178, EC 4.1.1.50). Catalysed by S-adenosylmethionine decarboxylase: Cyan10605_1010.
3. S-Adenosylmethioninamine => 5'-Methylthioadenosine. S-Adenosylmethioninamine + Putrescine <=> 5'-Methylthioadenosine + Spermidine (R01920, EC 2.5.1.16). Catalysed by spermidine synthase: Cyan10605_1694.
4. 5'-Methylthioadenosine => 5-Methylthio-D-ribose. Reaction R01401. No gene is listed for this step.
5. 5-Methylthio-D-ribose => S-Methyl-5-thio-D-ribose 1-phosphate. Reaction R04143. No gene is listed for this step.
- Alternative to steps 4-5: 5'-Methylthioadenosine => S-Methyl-5-thio-D-ribose 1-phosphate. 5'-Methylthioadenosine + Orthophosphate <=> Adenine + S-Methyl-5-thio-D-ribose 1-phosphate (R01402, EC 2.4.2.28). Catalysed by 5'-methylthioadenosine phosphorylase: Cyan10605_0316; purine-nucleoside/S-methyl-5'-thioadenosine phosphorylase / adenosine deaminase: Cyan10605_1558.
6. S-Methyl-5-thio-D-ribose 1-phosphate <=> S-Methyl-5-thio-D-ribulose 1-phosphate (R04420, EC 5.3.1.23). Catalysed by methylthioribose-1-phosphate isomerase: Cyan10605_2212.
7. S-Methyl-5-thio-D-ribulose 1-phosphate => 2,3-Diketo-5-methylthiopentyl-1-phosphate. S-Methyl-5-thio-D-ribulose 1-phosphate <=> 2,3-Diketo-5-methylthiopentyl-1-phosphate + H2O (R07392, EC 4.2.1.109). Catalysed by methylthioribulose-1-phosphate dehydratase: Cyan10605_3363.
8. 2,3-Diketo-5-methylthiopentyl-1-phosphate => 2-Hydroxy-3-keto-5-methylthiopentenyl-1-phosphate. Reaction R07393. No gene is listed for this step.
9. 2-Hydroxy-3-keto-5-methylthiopentenyl-1-phosphate => 1,2-Dihydroxy-5-(methylthio)pent-1-en-3-one. Reaction R07394. No gene is listed for this step.
- Alternative to steps 8-9: 2,3-Diketo-5-methylthiopentyl-1-phosphate => 1,2-Dihydroxy-5-(methylthio)pent-1-en-3-one. 2,3-Diketo-5-methylthiopentyl-1-phosphate + H2O <=> 1,2-Dihydroxy-5-(methylthio)pent-1-en-3-one + Orthophosphate (R07395, EC 3.1.3.77). Catalysed by enolase-phosphatase E1: Cyan10605_0188.
10. 1,2-Dihydroxy-5-(methylthio)pent-1-en-3-one => 4-Methylthio-2-oxobutanoic acid. 1,2-Dihydroxy-5-(methylthio)pent-1-en-3-one + Oxygen <=> 4-Methylthio-2-oxobutanoic acid + Formate (R07364, EC 1.13.11.54). Catalysed by 1,2-dihydroxy-3-keto-5-methylthiopentene dioxygenase: Cyan10605_3364.
11. 4-Methylthio-2-oxobutanoic acid => L-Methionine. Reaction R07396 or R12507. No gene is listed for this step.

Reaction sequence 3 (genes listed for only part of it)
1. L-Aspartate => 4-Phospho-L-aspartate. ATP + L-Aspartate <=> ADP + 4-Phospho-L-aspartate (R00480, EC 2.7.2.4). Catalysed by aspartate kinase: Cyan10605_2110.
2. 4-Phospho-L-aspartate => L-Aspartate 4-semialdehyde. L-Aspartate 4-semialdehyde + Orthophosphate + NADP+ <=> 4-Phospho-L-aspartate + NADPH + H+ (R02291, EC 1.2.1.11). Catalysed by aspartate-semialdehyde dehydrogenase: Cyan10605_0019.
3. L-Aspartate 4-semialdehyde <=> L-Homoserine. L-Homoserine + NAD+ <=> L-Aspartate 4-semialdehyde + NADH + H+ (R01773, EC 1.1.1.3). Catalysed by homoserine dehydrogenase: Cyan10605_1393. Alternatively: L-Homoserine + NADP+ <=> L-Aspartate 4-semialdehyde + NADPH + H+ (R01775, EC 1.1.1.3). Catalysed by homoserine dehydrogenase: Cyan10605_1393.
4. L-Homoserine <=> O-Succinyl-L-homoserine. Reaction R01777. No gene is listed for this step.
5. O-Succinyl-L-homoserine => L-Cystathionine. Reaction R03260. No gene is listed for this step.
6. From the product of step 3: L-Homoserine => O-Phospho-L-homoserine. ATP + L-Homoserine <=> ADP + O-Phospho-L-homoserine (R01771, EC 2.7.1.39). Catalysed by homoserine kinase: Cyan10605_2291.
7. O-Phospho-L-homoserine => L-Cystathionine. Reaction R13363. No gene is listed for this step.
8. L-Cystathionine => L-Homocysteine. Reaction R01286. No gene is listed for this step.
9. L-Homocysteine => L-Methionine. 5-Methyltetrahydrofolate + L-Homocysteine <=> Tetrahydrofolate + L-Methionine (R00946, EC 2.1.1.13). Catalysed by 5-methyltetrahydrofolate--homocysteine methyltransferase: Cyan10605_2363.

Reaction sequence 4 (genes listed for only part of it)
1. L-Methionine => S-Adenosyl-L-methionine. Reaction R00177 (Cyan10605_3394), as in step 1 of reaction sequence 2.
2. S-Adenosyl-L-methionine => S-Adenosyl-L-homocysteine. S-Adenosyl-L-methionine + DNA cytosine <=> S-Adenosyl-L-homocysteine + 5-Methylcytosine in DNA (R04858, EC 2.1.1.37). Catalysed by DNA (cytosine-5)-methyltransferase 1: Cyan10605_2107, Cyan10605_2125, Cyan10605_2460, Cyan10605_3013, Cyan10605_3014.
3. S-Adenosyl-L-homocysteine => L-Homocysteine. S-Adenosyl-L-homocysteine + H2O <=> Adenosine + L-Homocysteine (R00192, EC 3.13.2.1). Catalysed by adenosylhomocysteinase: Cyan10605_2324.
4. L-Serine + L-Homocysteine => L-Cystathionine. Reaction R01290. No gene is listed for this step.

Further reactions
- 1,2-Dihydroxy-5-(methylthio)pent-1-en-3-one => 3-(Methylthio)propanoate. 1,2-Dihydroxy-5-(methylthio)pent-1-en-3-one + Oxygen <=> 3-(Methylthio)propanoate + Formate + CO (R07363, EC 1.13.11.53). Catalysed by 1,2-dihydroxy-3-keto-5-methylthiopentene dioxygenase: Cyan10605_3364.
- L-Aspartate 4-semialdehyde => L-Homocysteine. Hydrogen sulfide + L-Aspartate 4-semialdehyde + 2 Reduced ferredoxin + 2 H+ <=> L-Homocysteine + H2O + 2 Oxidized ferredoxin (R12505, EC 2.8.1.16). Catalysed by L-aspartate semialdehyde sulfurtransferase: Cyan10605_3460; L-aspartate semialdehyde sulfurtransferase ferredoxin: Cyan10605_1744.
- 2-Oxobutanoate <=> (S)-2-Aminobutanoate. (S)-2-Aminobutanoate + 2-Oxoglutarate <=> 2-Oxobutanoate + L-Glutamate (R10991, EC 2.6.1.42). Catalysed by branched-chain amino acid aminotransferase: Cyan10605_1258.
- 3-Sulfino-L-alanine => 3-Sulfinylpyruvate. 3-Sulfino-L-alanine + 2-Oxoglutarate <=> 3-Sulfinylpyruvate + L-Glutamate (R02619, EC 2.6.1.1). Catalysed by aspartate aminotransferase: Cyan10605_2267.
- Mercaptopyruvate => 3-Mercaptolactate. 3-Mercaptolactate + NAD+ <=> Mercaptopyruvate + NADH + H+ (R03104, EC 1.1.1.27). Catalysed by L-lactate dehydrogenase: Cyan10605_1816.
- Mercaptopyruvate => Pyruvate. Mercaptopyruvate + Thioredoxin <=> Hydrogen sulfide + Pyruvate + Thioredoxin disulfide (R03105, EC 2.8.1.2). Catalysed by thiosulfate/3-mercaptopyruvate sulfurtransferase: Cyan10605_0930.
- L-Cysteine <=> Mercaptopyruvate. L-Cysteine + 2-Oxoglutarate <=> Mercaptopyruvate + Glutamate (R00896, EC 2.6.1.1). Catalysed by aspartate aminotransferase: Cyan10605_2267.
- L-Cysteate <=> 3-Sulfopyruvate. L-Cysteate + 2-Oxoglutarate <=> 3-Sulfopyruvate + L-Glutamate (R02433, EC 2.6.1.1). Catalysed by aspartate aminotransferase: Cyan10605_2267.
- 3-Phosphonooxypyruvate <=> 3-Phospho-D-glycerate. 3-Phospho-D-glycerate + NAD+ <=> 3-Phosphonooxypyruvate + NADH + H+ (R01513, EC 1.1.1.95). Catalysed by D-3-phosphoglycerate dehydrogenase / 2-oxoglutarate reductase: Cyan10605_1617.
- O-Phospho-L-serine => L-Cysteine. O-Phospho-L-serine + Hydrogen sulfide <=> L-Cysteine + Orthophosphate (R07274, EC 2.5.1.47). Catalysed by cysteine synthase: Cyan10605_1534, Cyan10605_2919.

The pathway described above: Cysteine and methionine metabolism - Cyanobacterium aponinum
KEGG pathway can00270
Class: Metabolism > Amino acid metabolism

Modules complete in this genome
- Cysteine biosynthesis, serine => cysteine (M00021)
